MapMan bin: Vesicle trafficking > SNARE target membrane recognition and fusion complexes
Species: Chondrus crispus
Database: MapMan bin assignment (Mercator4 X4, Ensembl Plants 39)
Identifier: 22.8
Parent bin: Vesicle trafficking
Child terms with annotated genes: Vesicle trafficking > SNARE target membrane recognition and fusion complexes > Qa-type SNARE components (5); Vesicle trafficking > SNARE target membrane recognition and fusion complexes > Qb-type SNARE components (2); Vesicle trafficking > SNARE target membrane recognition and fusion complexes > Qc-type SNARE components (1); Vesicle trafficking > SNARE target membrane recognition and fusion complexes > R-type SNARE longin components (3); Vesicle trafficking > SNARE target membrane recognition and fusion complexes > maintenance and regulation (1)

Vesicle trafficking > SNARE target membrane recognition and fusion complexes > Qa-type SNARE components (5):
CHC_T00005391001, CHC_T00008524001, CHC_T00009015001, CHC_T00009456001, CHC_T00009462001

Vesicle trafficking > SNARE target membrane recognition and fusion complexes > Qb-type SNARE components (2):
CHC_T00002527001 CHC_T00008777001

Vesicle trafficking > SNARE target membrane recognition and fusion complexes > Qc-type SNARE components (1):
- CHC_T00010269001 (Bet1)

Vesicle trafficking > SNARE target membrane recognition and fusion complexes > R-type SNARE longin components (3):
- CHC_T00010136001 (VAMP7a)
- CHC_T00009424001 (putative vesicle transport protein)
- CHC_T00005369001 (hypothetical protein)

Vesicle trafficking > SNARE target membrane recognition and fusion complexes > maintenance and regulation (1):
- CHC_T00003771001 (hypothetical protein)
